Flagellar assembly - Rhizobium binae
KEGG pathway rbq02040
Organism: Rhizobium binae (Prokaryotes > Bacteria > Alphaproteobacteria > Rhizobium)
Projected from a reference pathway through KEGG orthologs, so not all of it need apply to this organism.
Class: Cellular Processes > Cell motility

Genes
* fliE (J2J99_03495): flagellar hook-basal body complex protein FliE [K02408]
* fliF (J2J99_03425): flagellar M-ring protein FliF [K02409]
* fliG (J2J99_03450): flagellar motor switch protein FliG [K02410]
* fliI (J2J99_03475): flagellar protein export ATPase FliI [K02412; EC 7.4.2.8]
* J2J99_03525: flagellar basal body-associated FliL family protein [K02415]
* J2J99_03460: flagellar motor switch protein FliM [K02416]
* fliN (J2J99_03455): flagellar motor switch protein FliN [K02417]
* fliP (J2J99_03530): flagellar type III secretion system pore protein FliP [K02419]
* fliQ (J2J99_03620): flagellar biosynthetic protein FliQ [K02420]
* fliR (J2J99_03630): flagellar type III secretion system protein FliR [K02421]
* flhA (J2J99_03625): flagellar biosynthesis protein FlhA [K02400]
* flhB (J2J99_03445): flagellar biosynthesis protein FlhB [K02401]
* flgA (J2J99_03505): flagellar basal body P-ring formation protein FlgA [K02386]
* flgB (J2J99_03485): flagellar basal body rod protein FlgB [K02387]
* flgC (J2J99_03490): flagellar basal body rod protein FlgC [K02388]
* flgD (J2J99_03615): flagellar hook assembly protein FlgD [K02389]
* J2J99_03590: flagellar hook protein FlgE [K02390]
* flgF (J2J99_03470): flagellar basal-body rod protein FlgF [K02391]
* flgG (J2J99_03500): flagellar basal-body rod protein FlgG [K02392]
* J2J99_03520: flagellar basal body L-ring protein FlgH [K02393]
* J2J99_03510: flagellar basal body P-ring protein FlgI [K02394]
* J2J99_03640: rod-binding protein [K02395]
* flgK (J2J99_03595): flagellar hook-associated protein FlgK [K02396]
* J2J99_03600: flagellar hook-associated family protein [K02397]
* J2J99_03540: flagellin [K02406]
* J2J99_03545: flagellin [K02406]
* J2J99_03550: flagellin [K02406]
* J2J99_03555: flagellin [K02406]
* J2J99_14815: flagellin
